1,6-anhydro-N-acetylmuramate degradation in Alteromonas profundi

Class: Amino-sugar metabolism. Proteins placed by automatic annotation (unreviewed entries).

Member: anhydro-N-acetylmuramic acid kinase (EC 2.7.1.170). Genes: anmK (GTH32_03665, A0A7X5LJ32)
  1,6-anhydro-N-acetyl-beta-muramate + ATP + H2O = N-acetyl-D-muramate 6-phosphate + ADP + H(+) [RHEA:24952]
Member: N-acetylmuramic acid 6-phosphate etherase (EC 4.2.1.126). Genes: murQ (GTH32_17800, A0A7X5LQT5)
  N-acetyl-D-muramate 6-phosphate + H2O = N-acetyl-D-glucosamine 6-phosphate + (R)-lactate [RHEA:26410]
